EMBL GEMs Mailhella massiliensis Marseille P3199: Pentose phosphate pathway
Organism: Mailhella massiliensis Marseille P3199
5 reactions and 4 genes.
The model file names no subsystems; reactions are grouped by the subsystem or pathway that their identifiers have in BiGG, VMH, KEGG or MetaCyc, so a group may be only a fragment of its pathway.

1. Sedoheptulose 1,7-bisphosphate D-glyceraldehyde-3-phosphate-lyase (FBA3), EC 4.1.2.13
   Sedoheptulose 1,7-bisphosphate <=> Dihydroxyacetone phosphate + D-Erythrose 4-phosphate  (cytosol)
   Genes: WP_077073941.1

2. Transketolase (TKT2), EC 2.2.1.1
   D-Erythrose 4-phosphate + D-Xylulose 5-phosphate <=> D-Fructose 6-phosphate + Glyceraldehyde 3-phosphate  (cytosol)

3. Ribose-5-phosphate isomerase (RPI), EC 5.3.1.6
   Alpha-D-Ribose 5-phosphate <=> D-Ribulose 5-phosphate  (cytosol)
   Genes: WP_077072676.1

4. Ribulose 5-phosphate 3-epimerase (RPE), EC 5.1.3.1
   D-Ribulose 5-phosphate <=> D-Xylulose 5-phosphate  (cytosol)
   Genes: WP_077073374.1

5. Sedoheptulose-bisphosphatase (SBP), EC 3.1.3.37
   H2O + Sedoheptulose 1,7-bisphosphate => Phosphate + Sedoheptulose 7-phosphate  (cytosol)
   Genes: WP_077073551.1